Organism: Phytophthora nicotianae P1569. Proteins placed by automatic annotation (unreviewed entries).

Sub-pathway: selenocysteinyl-tRNA(Sec) from L-seryl-tRNA(Sec) (archaeal/eukaryal route)
Step 2 of 2: O-phospho-L-seryl-tRNA(Sec):L-selenocysteinyl-tRNA synthase (EC 2.9.1.2). Genes: F443_00791 (V9FZ63)
  O-phospho-L-seryl-tRNA(Sec) + selenophosphate + H2O = L-selenocysteinyl-tRNA(Sec) + 2 phosphate [RHEA:25041]

Pathway: selenocysteinyl-tRNA(Sec) biosynthesis (aminoacyl-trna biosynthesis) in Phytophthora nicotianae P1569.
